Selenocysteinyl-tRNA(Sec) biosynthesis in Guillardia theta CCMP2712

Class: Aminoacyl-tRNA biosynthesis. Proteins placed by automatic annotation (unreviewed entries).

Sub-pathway: selenocysteinyl-tRNA(Sec) from L-seryl-tRNA(Sec) (archaeal/eukaryal route)
Step 2 of 2: O-phospho-L-seryl-tRNA(Sec):L-selenocysteinyl-tRNA synthase (EC 2.9.1.2). Genes: GUITHDRAFT_147508 (L1IDR3)
  O-phospho-L-seryl-tRNA(Sec) + selenophosphate + H2O = L-selenocysteinyl-tRNA(Sec) + 2 phosphate [RHEA:25041]
